Bacteriochlorophyll biosynthesis (light-independent) in Roseovarius atlanticus

Class: Porphyrin-containing compound metabolism. Proteins placed by automatic annotation (unreviewed entries).

Member: ferredoxin:protochlorophyllide reductase (ATP-dependent) (EC 1.3.7.7). Genes: bchN (XM53_14650, A0A0T5NRY7), bchB (XM53_14655, A0A0T5NRZ5), chlL (XM53_14665, A0A0T5NS19)
  chlorophyllide a + oxidized 2[4Fe-4S]-[ferredoxin] + 2 ADP + 2 phosphate = protochlorophyllide a + reduced 2[4Fe-4S]-[ferredoxin] + 2 ATP + 2 H2O [RHEA:28202]
Member: magnesium-protoporphyrin IX monomethyl ester (oxidative) cyclase (EC 1.14.13.81). Genes: acsF (XM53_14700, A0A0T5NSD2)
  Mg-protoporphyrin IX 13-monomethyl ester + 3 NADPH + 3 O2 + 2 H(+) = 3,8-divinyl protochlorophyllide a + 3 NADP(+) + 5 H2O [RHEA:33235]
